Organism: Anaerotruncus colihominis. Proteins placed by automatic annotation (unreviewed entries).

Sub-pathway: (S)-tetrahydrodipicolinate from L-aspartate
Step 1 of 4: aspartate kinase (EC 2.7.2.4). Genes: B5F11_03195 (A0A1Y4N796), D0435_10240 (A0A845QJG9)
  L-aspartate + ATP = 4-phospho-L-aspartate + ADP [RHEA:23776]
Step 3 of 4: 4-hydroxy-tetrahydrodipicolinate synthase (EC 4.3.3.7). Genes: dapA (B5F11_13405, A0A1Y4MNK8), dapA (B5F11_02310, A0A1Y4MQD9), dapA (D0435_05350, A0A845QHV0)
  L-aspartate 4-semialdehyde + pyruvate = (2S,4S)-4-hydroxy-2,3,4,5-tetrahydrodipicolinate + H2O + H(+) [RHEA:34171]
Step 4 of 4: 4-hydroxy-tetrahydrodipicolinate reductase (EC 1.17.1.8). Genes: dapB (B5F11_02305, A0A1Y4N6P1), dapB (D0435_12475, A0A845QM08)
  (S)-2,3,4,5-tetrahydrodipicolinate + NAD(+) + H2O = (2S,4S)-4-hydroxy-2,3,4,5-tetrahydrodipicolinate + NADH + H(+) [RHEA:35323]
  (S)-2,3,4,5-tetrahydrodipicolinate + NADP(+) + H2O = (2S,4S)-4-hydroxy-2,3,4,5-tetrahydrodipicolinate + NADPH + H(+) [RHEA:35331]

Sub-pathway: LL-2,6-diaminopimelate from (S)-tetrahydrodipicolinate (aminotransferase route)
Step 1 of 1: LL-diaminopimelate aminotransferase (EC 2.6.1.83). Genes: dapL (B5F11_03015, A0A1Y4MVV4)
  (2S,6S)-2,6-diaminopimelate + 2-oxoglutarate = (S)-2,3,4,5-tetrahydrodipicolinate + L-glutamate + H2O + H(+) [RHEA:23988]

Sub-pathway: DL-2,6-diaminopimelate from LL-2,6-diaminopimelate
Step 1 of 1: diaminopimelate epimerase (EC 5.1.1.7). Genes: dapF (B5F11_03020, A0A1Y4MR62), dapF (D0435_06420, A0A845QIJ4)
  (2S,6S)-2,6-diaminopimelate = meso-2,6-diaminopimelate [RHEA:15393]

Sub-pathway: L-lysine from DL-2,6-diaminopimelate
Step 1 of 1: diaminopimelate decarboxylase (EC 4.1.1.20). Genes: lysA (B5F11_13035, A0A1Y4MIC0), lysA (D0435_06410, A0A845QGP4)
  meso-2,6-diaminopimelate + H(+) = L-lysine + CO2 [RHEA:15101]

Not placed at a step:
Member: homoserine O-acetyltransferase (EC 2.3.1.31). Genes: metA (D0435_00700, A0A845QH54)
  L-homoserine + acetyl-CoA = O-acetyl-L-homoserine + CoA [RHEA:13701]

Pathway: L-lysine biosynthesis via DAP pathway (amino-acid biosynthesis) in Anaerotruncus colihominis.
